Organism: Medicago truncatula
Source: MapMan bin assignment (PLAZA 5.0)

Genes assigned to this bin (2):
- Medtr8g005720
- Medtr7g073530

MapMan bin: Photosynthesis > photophosphorylation > photosystem II > photosynthetic acclimation > regulatory phosphorylation > protein kinase (STN8)
Identifier: 1.1.1.5.1.2
Parent bin: Photosynthesis > photophosphorylation > photosystem II > photosynthetic acclimation > regulatory phosphorylation
